# Carbapenem biosynthesis - Xanthomonas bundabergensis
KEGG pathway xbn00332
Organism: Xanthomonas bundabergensis (Prokaryotes > Bacteria > other Gammaproteobacteria > Xanthomonas)
The steps and any description are KEGG's general ones. This genome's genes are matched to them by orthology.
Only part of this genome's gene assignments is listed here.
Class: Metabolism > Biosynthesis of other secondary metabolites

[Reactions]
  L-Glutamate => L-Glutamyl 5-phosphate. ATP + L-Glutamate <=> ADP + L-Glutamyl 5-phosphate (R00239, EC 2.7.2.11). Catalysed by glutamate 5-kinase: proB (AB3X10_14015).
